One subsystem of EMBL GEMs Bordetella pertussis Tohama I, a genome-scale metabolic model of Bordetella pertussis Tohama I: 30 reactions and 19 genes.
The model file names no subsystems; reactions are grouped by the subsystem or pathway that their identifiers have in BiGG, VMH, KEGG or MetaCyc, so a group may be only a fragment of its pathway.

- H2O + Two disacharide linked murein units, pentapeptide crosslinked tetrapeptide (A2pm->D-ala) (middle of chain) -> Two linked disacharide pentapeptide and tetrapeptide murein units (uncrosslinked, middle of chain) in the periplasm. Murein D,D-endopeptidase (murein5px4p) (periplasm), encoded by NP_879836.1 or NP_880280.1.
- H2O + Three disacharide linked murein units (tetrapeptide crosslinked tetrapeptide (A2pm->D-ala) & tetrapeptide corsslinked tetrapeptide (A2pm->D-ala)) (middle of chain) -> Three disacharide linked murein units (tetrapeptide crosslinked tetrapeptide (A2pm->D-ala), one uncrosslinked tetrapaptide) (middle of chain) in the periplasm. Murein D,D-endopeptidase (murein4px4px4p) (periplasm), encoded by NP_879836.1 or NP_880280.1.
- Three disacharide linked murein units (tetrapeptide crosslinked tetrapeptide (A2pm->D-ala), one uncrosslinked tetrapaptide) (middle of chain) -> N-Acetyl-D-glucosamine(anhydrous)N-Acetylmuramyl-tetrapeptide + Two disacharide linked murein units, tetrapeptide corsslinked tetrapeptide (A2pm->D-ala) (middle of chain) in the periplasm. Murein lytic transglycosylase (murein4px4p4p) (periplasm), encoded by NP_879760.1 or NP_879846.1 or NP_881631.1 or NP_881765.1 or NP_881812.1.
- N-Acetyl-D-glucosamine(anhydrous)N-Acetylmuramyl-tetrapeptide + H2O -> L-alanine-D-glutamate-meso-2,6-diaminoheptanedioate-D-alanine + N-Acetyl-D-glucosamine(anhydrous)N-Acetylmuramic acid in the periplasm. N-Acetyl-D-glucosamine(anhydrous)N-Acetylmuramyl-tetrapeptide amidase (periplasm), encoded by NP_879131.1.
- L-alanine-D-glutamate-meso-2,6-diaminoheptanedioate-D-alanine + H2O -> L-alanine-D-glutamate-meso-2,6-diaminoheptanedioate + D-Alanine in the periplasm. Tetrapeptide L,D-carboxypeptidase (periplasm), no gene assigned.
- ATP [cytosol] + H2O [cytosol] + L-alanine-D-glutamate-meso-2,6-diaminoheptanedioate [periplasm] -> L-alanine-D-glutamate-meso-2,6-diaminoheptanedioate [cytosol] + ADP [cytosol] + H+ [cytosol] + Phosphate [cytosol]. Tripeptide (LalaDgluMdap) transport via ABC system (periplasm), no gene assigned.
- L-alanine-D-glutamate-meso-2,6-diaminoheptanedioate + ATP + UDP-N-acetylmuramate -> ADP + H+ + Phosphate + UDP-N-acetylmuramoyl-L-alanyl-D-gamma-glutamyl-meso-2,6-diaminopimelate in the cytosol. UDP-N-acetylmuramate:L-alanyl-gamma-D-glutamyl-meso-diaminopimelate ligase, encoded by NP_881575.1.
- N-Acetyl-D-glucosamine(anhydrous)N-Acetylmuramic acid [periplasm] + H+ [periplasm] -> N-Acetyl-D-glucosamine(anhydrous)N-Acetylmuramic acid [cytosol] + H+ [cytosol]. GlcNAc-anhMurNAc transport in via proton symport (periplasm), encoded by NP_878961.1.
- N-Acetyl-D-glucosamine(anhydrous)N-Acetylmuramic acid + H2O -> N-Acetyl-D-glucosamine + 1,6-anhydrous-N-Acetylmuramate in the cytosol. N-Acetyl-D-glucosamine(anhydrous)N-Acetylmuramyl beta -1,4-N-acetylglucosaminidase, encoded by NP_880742.1.
- N-Acetyl-D-glucosamine + ATP -> N-Acetyl-D-glucosamine 6-phosphate + ADP + H+ in the cytosol. N-acetylglucosamine kinase (EC 2.7.1.59), no gene assigned.
- 1,6-anhydrous-N-Acetylmuramate + ATP + H2O -> N-acetylmuramate 6-phosphate + ADP + H+ in the cytosol. 1,6-anhydrous-N-Acetylmuramate kinase, encoded by NP_881536.1.
- N-Acetyl-D-glucosamine(anhydrous)N-Acetylmuramyl-tetrapeptide [periplasm] + H+ [periplasm] -> N-Acetyl-D-glucosamine(anhydrous)N-Acetylmuramyl-tetrapeptide [cytosol] + H+ [cytosol]. GlcNAc-anhMurNAc tetrapeptide transport in via proton symport (periplasm), encoded by NP_878961.1.
- N-Acetyl-D-glucosamine(anhydrous)N-Acetylmuramyl-tetrapeptide + H2O -> L-alanine-D-glutamate-meso-2,6-diaminoheptanedioate-D-alanine + N-Acetyl-D-glucosamine(anhydrous)N-Acetylmuramic acid in the cytosol. N-Acetyl-D-glucosamine(anhydrous)N-Acetylmuramyl-tetrapeptide amidase, encoded by NP_878981.1.
- L-alanine-D-glutamate-meso-2,6-diaminoheptanedioate-D-alanine + H2O -> L-alanine-D-glutamate-meso-2,6-diaminoheptanedioate + D-Alanine in the cytosol. Tetrapeptide L,D-carboxypeptidase, encoded by NP_880418.1.
- L-alanine-D-glutamate-meso-2,6-diaminoheptanedioate-D-alanine + ATP + UDP-N-acetylmuramate -> ADP + H+ + Phosphate + UDP-N-acetylmuramoyl-L-alanyl-D-gamma-glutamyl-meso-2,6-diaminopimelate-D-alanine in the cytosol. UDP-N-acetylmuramate:L-alanyl-gamma-D-glutamyl-meso-diaminopimelate-D-alanine ligase, encoded by NP_881575.1.
- H2O + UDP-N-acetylmuramoyl-L-alanyl-D-gamma-glutamyl-meso-2,6-diaminopimelate-D-alanine -> D-Alanine + UDP-N-acetylmuramoyl-L-alanyl-D-gamma-glutamyl-meso-2,6-diaminopimelate in the cytosol. UDP-N-acetylmuramoyl-L-alanyl-D-gamma-glutamyl-meso-2,6-diaminopimelate-D-alanine L,D-carboxypeptidase, encoded by NP_880418.1.
- N-Acetyl-D-glucosamine(anhydrous)N-Acetylmuramyl-tetrapeptide + H2O -> D-Alanine + N-Acetyl-D-glucosamine(anhydrous)N-Acetylmuramyl-tripeptide in the cytosol. N-Acetyl-D-glucosamine(anhydrous)N-Acetylmuramyl-tetrapeptide L,D-carboxypeptidase, encoded by NP_880418.1.
- N-Acetyl-D-glucosamine(anhydrous)N-Acetylmuramyl-tripeptide + H2O -> L-alanine-D-glutamate-meso-2,6-diaminoheptanedioate + N-Acetyl-D-glucosamine(anhydrous)N-Acetylmuramic acid in the cytosol. N-Acetyl-D-glucosamine(anhydrous)N-Acetylmuramyl-tripeptide amidase, encoded by NP_878981.1.
- N-Acetyl-D-glucosamine(anhydrous)N-Acetylmuramyl-tripeptide + H2O -> N-Acetyl-D-glucosamine + 1,6-anhydrous-N-Acetylmuramyl-tripeptide in the cytosol. N-Acetyl-D-glucosamine(anhydrous)N-Acetylmuramyl-tripeptide beta -1,4-N-acetylglucosaminidase, encoded by NP_880742.1.
- 1,6-anhydrous-N-Acetylmuramyl-tripeptide + H2O -> L-alanine-D-glutamate-meso-2,6-diaminoheptanedioate + 1,6-anhydrous-N-Acetylmuramate in the cytosol. Anhydrous-N-Acetylmuramyl-tripeptide amidase, encoded by NP_878981.1.
- N-Acetyl-D-glucosamine(anhydrous)N-Acetylmuramyl-tetrapeptide + H2O -> N-Acetyl-D-glucosamine + 1,6-anhydrous-N-Acetylmuramyl-tetrapeptide in the cytosol. N-Acetyl-D-glucosamine(anhydrous)N-Acetylmuramyl-tetrapeptide beta -1,4-N-acetylglucosaminidase, encoded by NP_880742.1.
- 1,6-anhydrous-N-Acetylmuramyl-tetrapeptide + H2O -> L-alanine-D-glutamate-meso-2,6-diaminoheptanedioate-D-alanine + 1,6-anhydrous-N-Acetylmuramate in the cytosol. Anhydrous-N-Acetylmuramyl-tetrapeptide amidase, encoded by NP_878981.1.
- 1,6-anhydrous-N-Acetylmuramyl-tetrapeptide + H2O -> D-Alanine + 1,6-anhydrous-N-Acetylmuramyl-tripeptide in the cytosol. Anhydrous-N-Acetylmuramyl-tetrapeptide L,D-carboxypeptidase, encoded by NP_880418.1.
- H2O + Two disacharide linked murein units, tetrapeptide corsslinked tetrapeptide (A2pm->D-ala) (middle of chain) -> Two linked disacharide tetrapeptide murein units (uncrosslinked, middle of chain) in the periplasm. Murein D,D-endopeptidase (murein4px4p) (periplasm), encoded by NP_879836.1 or NP_880280.1.
- Two linked disacharide tetrapeptide murein units (uncrosslinked, middle of chain) -> 2 N-Acetyl-D-glucosamine(anhydrous)N-Acetylmuramyl-tetrapeptide in the periplasm. Murein lytic transglycosylase (murein4p4p) (periplasm), encoded by NP_879760.1 or NP_879846.1 or NP_881631.1 or NP_881765.1 or NP_881812.1.
- H2O + Two disacharide linked murein units, pentapeptide corsslinked tripeptide (A2pm->A2pm) (middle of chain) -> Two linked disacharide pentapeptide and tripeptide murein units (uncrosslinked, middle of chain) in the periplasm. Murein L,D-endopeptidase (murein5px3p) (periplasm), encoded by NP_879808.1 or NP_881124.1 or NP_881535.1 or NP_881590.1 or NP_881930.1.
- Two linked disacharide tetrapeptide and tripeptide murein units (uncrosslinked, middle of chain) -> N-Acetyl-D-glucosamine(anhydrous)N-Acetylmuramyl-tripeptide + N-Acetyl-D-glucosamine(anhydrous)N-Acetylmuramyl-tetrapeptide in the periplasm. Murein lytic transglycosylase (murein4p3p) (periplasm), encoded by NP_879760.1 or NP_879846.1 or NP_881631.1 or NP_881765.1 or NP_881812.1.
- N-Acetyl-D-glucosamine(anhydrous)N-Acetylmuramyl-tripeptide + H2O -> L-alanine-D-glutamate-meso-2,6-diaminoheptanedioate + N-Acetyl-D-glucosamine(anhydrous)N-Acetylmuramic acid in the periplasm. N-Acetyl-D-glucosamine(anhydrous)N-Acetylmuramyl-tripeptide amidase (periplasm), encoded by NP_879131.1.
- N-Acetyl-D-glucosamine(anhydrous)N-Acetylmuramyl-tripeptide [periplasm] + H+ [periplasm] -> N-Acetyl-D-glucosamine(anhydrous)N-Acetylmuramyl-tripeptide [cytosol] + H+ [cytosol]. GlcNAc-anhMurNAc tripeptide transport in via proton symport (periplasm), encoded by NP_878961.1.
- Two linked disacharide tripeptide murein units (uncrosslinked, middle of chain) -> 2 N-Acetyl-D-glucosamine(anhydrous)N-Acetylmuramyl-tripeptide in the periplasm. Murein lytic transglycosylase (murein3p3p) (periplasm), encoded by NP_879760.1 or NP_879846.1 or NP_881631.1 or NP_881765.1 or NP_881812.1.

Subsystem: Murein Recycling